Regulon: Seita.9G504400 targets
Species: Setaria italica
Database: PlantRegMap
Method: promoter scan with the factor's binding motif, no further support

Genes with the motif in their promoter (934):
Seita.1G005700, Seita.1G007200, Seita.1G007500, Seita.1G011200, Seita.1G019200, Seita.1G023900, Seita.1G026200, Seita.1G026300, Seita.1G028900, Seita.1G036500, Seita.1G038400, Seita.1G044400, Seita.1G045900, Seita.1G046500, Seita.1G046900, Seita.1G051200, Seita.1G054700, Seita.1G056200, Seita.1G059900, Seita.1G062400, Seita.1G062500, Seita.1G064100, Seita.1G065100, Seita.1G065700, Seita.1G070000,
Seita.1G071300, Seita.1G073400, Seita.1G073500, Seita.1G080400, Seita.1G084400, Seita.1G086800, Seita.1G092100, Seita.1G094100, Seita.1G094200, Seita.1G096500, Seita.1G101300, Seita.1G107900, Seita.1G113500, Seita.1G115600, Seita.1G116600, Seita.1G124000, Seita.1G125400, Seita.1G130700, Seita.1G133800, Seita.1G142100, Seita.1G143000, Seita.1G148300, Seita.1G150600, Seita.1G153200, Seita.1G155500,
Seita.1G161200, Seita.1G161700, Seita.1G163600, Seita.1G163800, Seita.1G166900, Seita.1G169800, Seita.1G172400, Seita.1G173900, Seita.1G175200, Seita.1G177500, Seita.1G184900, Seita.1G186500, Seita.1G186900, Seita.1G188300, Seita.1G195300, Seita.1G211500, Seita.1G214200, Seita.1G215100, Seita.1G220100, Seita.1G225600, Seita.1G225700, Seita.1G235800, Seita.1G244900, Seita.1G250300, Seita.1G251300,
Seita.1G269700, Seita.1G271400, Seita.1G273800, Seita.1G280800, Seita.1G287400, Seita.1G291500, Seita.1G295400, Seita.1G300000, Seita.1G303300, Seita.1G305500, Seita.1G305700, Seita.1G311200, Seita.1G317000, Seita.1G317600, Seita.1G319300, Seita.1G320600, Seita.1G323900, Seita.1G325700, Seita.1G328900, Seita.1G330400, Seita.1G341100, Seita.1G344100, Seita.1G344200, Seita.1G345000, Seita.1G349400,
Seita.1G354200, Seita.1G358100, Seita.1G361800, Seita.1G362500, Seita.1G366500, Seita.1G373700, Seita.1G377000, Seita.2G000500, Seita.2G003800, Seita.2G006100, Seita.2G007900, Seita.2G010600, Seita.2G016200, Seita.2G030400, Seita.2G038200, Seita.2G042700, Seita.2G045700, Seita.2G047300, Seita.2G048800, Seita.2G050100, Seita.2G051800, Seita.2G057200, Seita.2G058700, Seita.2G060200, Seita.2G071000,
Seita.2G075800, Seita.2G081200, Seita.2G084300, Seita.2G086900, Seita.2G087300, Seita.2G088300, Seita.2G088500, Seita.2G093000, Seita.2G093500, Seita.2G095500, Seita.2G101000, Seita.2G102500, Seita.2G104000, Seita.2G105400, Seita.2G106200, Seita.2G109900, Seita.2G113000, Seita.2G113800, Seita.2G116200, Seita.2G117300, Seita.2G125500, Seita.2G125600, Seita.2G132900, Seita.2G142300, Seita.2G144000,
Seita.2G144500, Seita.2G146300, Seita.2G147500, Seita.2G150600, Seita.2G157700, Seita.2G158300, Seita.2G158800, Seita.2G159200, Seita.2G163100, Seita.2G166000, Seita.2G178100, Seita.2G181300, Seita.2G182200, Seita.2G184700, Seita.2G185400, Seita.2G187100, Seita.2G193400, Seita.2G198100, Seita.2G201000, Seita.2G211900, Seita.2G212000, Seita.2G212400, Seita.2G215000, Seita.2G227200, Seita.2G230900,
Seita.2G232300, Seita.2G242700, Seita.2G248900, Seita.2G252600, Seita.2G253000, Seita.2G257000, Seita.2G257800, Seita.2G263100, Seita.2G264500, Seita.2G264800, Seita.2G265900, Seita.2G266900, Seita.2G267900, Seita.2G269300, Seita.2G272500, Seita.2G281600, Seita.2G288500, Seita.2G292100, Seita.2G295800, Seita.2G299600, Seita.2G308300, Seita.2G312300, Seita.2G313600, Seita.2G313700, Seita.2G315400,
Seita.2G315500, Seita.2G319900, Seita.2G321000, Seita.2G325000, Seita.2G328100, Seita.2G341200, Seita.2G345300, Seita.2G349600, Seita.2G350300, Seita.2G354800, Seita.2G356600, Seita.2G365600, Seita.2G382000, Seita.2G384000, Seita.2G386200, Seita.2G392200, Seita.2G393000, Seita.2G394600, Seita.2G396100, Seita.2G403200, Seita.2G403800, Seita.2G405100, Seita.2G409200, Seita.2G413700, Seita.2G414600,
Seita.2G418100, Seita.2G436200, Seita.3G010100, Seita.3G013600, Seita.3G020300, Seita.3G022900, Seita.3G032100, Seita.3G032500, Seita.3G032600, Seita.3G033600, Seita.3G036700, Seita.3G037000, Seita.3G041300, Seita.3G044500, Seita.3G051700, Seita.3G058100, Seita.3G058500, Seita.3G059300, Seita.3G061100, Seita.3G064200, Seita.3G068400, Seita.3G076700, Seita.3G080300, Seita.3G087900, Seita.3G088500,
Seita.3G088800, Seita.3G099400, Seita.3G104600, Seita.3G105400, Seita.3G107500, Seita.3G108700, Seita.3G108900, Seita.3G109800, Seita.3G110200, Seita.3G110400, Seita.3G110500, Seita.3G118700, Seita.3G121300, Seita.3G122000, Seita.3G124100, Seita.3G124300, Seita.3G125000, Seita.3G125500, Seita.3G127500, Seita.3G127700, Seita.3G134400, Seita.3G136100, Seita.3G148500, Seita.3G152400, Seita.3G166000,
Seita.3G170200, Seita.3G172200, Seita.3G180600, Seita.3G181800, Seita.3G182300, Seita.3G186400, Seita.3G186500, Seita.3G189800, Seita.3G192300, Seita.3G198700, Seita.3G204600, Seita.3G204800, Seita.3G205300, Seita.3G207200, Seita.3G221800, Seita.3G230100, Seita.3G242000, Seita.3G249700, Seita.3G255700, Seita.3G256700, Seita.3G260100, Seita.3G265100, Seita.3G266400, Seita.3G266600, Seita.3G268100,
Seita.3G270800, Seita.3G272100, Seita.3G274700, Seita.3G277800, Seita.3G278000, Seita.3G283700, Seita.3G290000, Seita.3G290900, Seita.3G292500, Seita.3G299700, Seita.3G307100, Seita.3G310200, Seita.3G316700, Seita.3G319800, Seita.3G320100, Seita.3G323300, Seita.3G324200, Seita.3G325700, Seita.3G336000, Seita.3G337900, Seita.3G338800, Seita.3G344000, Seita.3G346600, Seita.3G347200, Seita.3G349500,
Seita.3G362100, Seita.3G362600, Seita.3G367500, Seita.3G368900, Seita.3G373200, Seita.3G374800, Seita.3G375800, Seita.3G382900, Seita.3G383600, Seita.3G384400, Seita.3G385100, Seita.3G386800, Seita.3G391300, Seita.3G392100, Seita.3G402600, Seita.3G405000, Seita.4G000100, Seita.4G001500, Seita.4G004000, Seita.4G006200, Seita.4G009300, Seita.4G012800, Seita.4G019600, Seita.4G023200, Seita.4G023400,
Seita.4G025700, Seita.4G029300, Seita.4G033600, Seita.4G042300, Seita.4G052500, Seita.4G054600, Seita.4G068900, Seita.4G073600, Seita.4G078800, Seita.4G080100, Seita.4G081100, Seita.4G084600, Seita.4G088700, Seita.4G091100, Seita.4G093200, Seita.4G097100, Seita.4G097300, Seita.4G101200, Seita.4G106700, Seita.4G119000, Seita.4G125400, Seita.4G125800, Seita.4G129100, Seita.4G134400, Seita.4G139400,
Seita.4G146200, Seita.4G147100, Seita.4G149100, Seita.4G149300, Seita.4G161200, Seita.4G167600, Seita.4G167900, Seita.4G169900, Seita.4G170300, Seita.4G175400, Seita.4G187000, Seita.4G194100, Seita.4G197200, Seita.4G199300, Seita.4G201700, Seita.4G202100, Seita.4G203800, Seita.4G208500, Seita.4G209100, Seita.4G209200, Seita.4G210400, Seita.4G213100, Seita.4G216800, Seita.4G226200, Seita.4G226800,
Seita.4G230600, Seita.4G234700, Seita.4G235000, Seita.4G238900, Seita.4G239800, Seita.4G246900, Seita.4G249100, Seita.4G250600, Seita.4G254800, Seita.4G254900, Seita.4G255700, Seita.4G258800, Seita.4G270500, Seita.4G274300, Seita.4G277400, Seita.4G282700, Seita.4G289300, Seita.4G292000, Seita.4G292200, Seita.5G009500, Seita.5G023100, Seita.5G023500, Seita.5G028000, Seita.5G029400, Seita.5G031500,
Seita.5G033600, Seita.5G048500, Seita.5G049000, Seita.5G053300, Seita.5G057400, Seita.5G060100, Seita.5G062700, Seita.5G063700, Seita.5G065100, Seita.5G070700, Seita.5G078600, Seita.5G079700, Seita.5G085600, Seita.5G086200, Seita.5G088400, Seita.5G091700, Seita.5G093400, Seita.5G097000, Seita.5G102000, Seita.5G106000, Seita.5G108800, Seita.5G109700, Seita.5G110300, Seita.5G112600, Seita.5G117300,
Seita.5G133800, Seita.5G135000, Seita.5G135800, Seita.5G137400, Seita.5G144600, Seita.5G149700, Seita.5G154400, Seita.5G156400, Seita.5G156800, Seita.5G157300, Seita.5G158000, Seita.5G158900, Seita.5G162300, Seita.5G162800, Seita.5G168600, Seita.5G169600, Seita.5G174400, Seita.5G174700, Seita.5G181800, Seita.5G187600, Seita.5G191600, Seita.5G194100, Seita.5G195200, Seita.5G195300, Seita.5G201000,
Seita.5G203300, Seita.5G207900, Seita.5G212100, Seita.5G215100, Seita.5G215700, Seita.5G215900, Seita.5G216700, Seita.5G222000, Seita.5G223800, Seita.5G232900, Seita.5G237800, Seita.5G248500, Seita.5G255600, Seita.5G260500, Seita.5G260600, Seita.5G262700, Seita.5G270200, Seita.5G286600, Seita.5G302600, Seita.5G318700, Seita.5G319400, Seita.5G321700, Seita.5G321800, Seita.5G329600, Seita.5G332100,
Seita.5G333300, Seita.5G335300, Seita.5G348300, Seita.5G358600, Seita.5G368600, Seita.5G369600, Seita.5G375700, Seita.5G380800, Seita.5G385200, Seita.5G386700, Seita.5G389700, Seita.5G391200, Seita.5G391500, Seita.5G406300, Seita.5G406400, Seita.5G409800, Seita.5G412000, Seita.5G413700, Seita.5G414200, Seita.5G423700, Seita.5G427900, Seita.5G428700, Seita.5G430700, Seita.5G432300, Seita.5G433500,
Seita.5G438800, Seita.5G443200, Seita.5G444900, Seita.5G458300, Seita.5G460500, Seita.5G469900, Seita.5G470400, Seita.6G003300, Seita.6G004100, Seita.6G006100, Seita.6G009200, Seita.6G015600, Seita.6G015700, Seita.6G015800, Seita.6G015900, Seita.6G016000, Seita.6G016100, Seita.6G019300, Seita.6G020100, Seita.6G021200, Seita.6G021700, Seita.6G033600, Seita.6G036300, Seita.6G036600, Seita.6G041500,
Seita.6G047000, Seita.6G055300, Seita.6G056300, Seita.6G057100, Seita.6G057600, Seita.6G062500, Seita.6G066100, Seita.6G073800, Seita.6G078400, Seita.6G079200, Seita.6G080400, Seita.6G081400, Seita.6G085000, Seita.6G085100, Seita.6G085800, Seita.6G097800, Seita.6G103300, Seita.6G103500, Seita.6G110600, Seita.6G116800, Seita.6G117200, Seita.6G119500, Seita.6G127600, Seita.6G127700, Seita.6G131300,
Seita.6G131400, Seita.6G137200, Seita.6G138200, Seita.6G152500, Seita.6G153600, Seita.6G158200, Seita.6G164500, Seita.6G165400, Seita.6G173100, Seita.6G173500, Seita.6G178400, Seita.6G181300, Seita.6G184000, Seita.6G193500, Seita.6G196300, Seita.6G199400, Seita.6G203800, Seita.6G212200, Seita.6G212700, Seita.6G213500, Seita.6G219800, Seita.6G226100, Seita.6G230100, Seita.6G230700, Seita.6G233500,
Seita.6G240900, Seita.6G244400, Seita.6G246700, Seita.6G250800, Seita.6G254100, Seita.6G254200, Seita.6G254900, Seita.7G001900, Seita.7G002200, Seita.7G006100, Seita.7G006600, Seita.7G007800, Seita.7G011200, Seita.7G011500, Seita.7G013400, Seita.7G019200, Seita.7G024500, Seita.7G024900, Seita.7G032100, Seita.7G032200, Seita.7G032600, Seita.7G032900, Seita.7G033800, Seita.7G038700, Seita.7G041100,
Seita.7G042700, Seita.7G048200, Seita.7G051300, Seita.7G063100, Seita.7G065800, Seita.7G067400, Seita.7G068100, Seita.7G082200, Seita.7G087400, Seita.7G088500, Seita.7G090000, Seita.7G091900, Seita.7G101200, Seita.7G102600, Seita.7G103200, Seita.7G117100, Seita.7G118800, Seita.7G120300, Seita.7G123100, Seita.7G128900, Seita.7G129200, Seita.7G131700, Seita.7G153300, Seita.7G166600, Seita.7G166900,
Seita.7G174600, Seita.7G174900, Seita.7G175700, Seita.7G182000, Seita.7G185500, Seita.7G186600, Seita.7G194700, Seita.7G195900, Seita.7G205800, Seita.7G206500, Seita.7G207800, Seita.7G209800, Seita.7G217400, Seita.7G228000, Seita.7G228800, Seita.7G229100, Seita.7G234600, Seita.7G241500, Seita.7G251300, Seita.7G251400, Seita.7G256600, Seita.7G258200, Seita.7G262600, Seita.7G265200, Seita.7G274300,
Seita.7G276200, Seita.7G277100, Seita.7G279500, Seita.7G280600, Seita.7G284600, Seita.7G284800, Seita.7G286500, Seita.7G286800, Seita.7G290400, Seita.7G292800, Seita.7G295800, Seita.7G295900, Seita.7G300300, Seita.7G304000, Seita.7G306500, Seita.7G310400, Seita.7G310500, Seita.7G316300, Seita.7G325000, Seita.7G327300, Seita.7G335400, Seita.8G004500, Seita.8G008000, Seita.8G010200, Seita.8G028800,
Seita.8G029300, Seita.8G033500, Seita.8G039900, Seita.8G041300, Seita.8G044300, Seita.8G046900, Seita.8G048800, Seita.8G050500, Seita.8G052200, Seita.8G056700, Seita.8G065000, Seita.8G067000, Seita.8G069900, Seita.8G070200, Seita.8G071600, Seita.8G082400, Seita.8G084700, Seita.8G085400, Seita.8G086400, Seita.8G087300, Seita.8G087400, Seita.8G098000, Seita.8G099000, Seita.8G101200, Seita.8G101400,
Seita.8G105100, Seita.8G107700, Seita.8G109800, Seita.8G120400, Seita.8G120600, Seita.8G124000, Seita.8G126000, Seita.8G127900, Seita.8G128800, Seita.8G132000, Seita.8G132400, Seita.8G134000, Seita.8G134400, Seita.8G134700, Seita.8G135000, Seita.8G135600, Seita.8G139800, Seita.8G141700, Seita.8G143500, Seita.8G146100, Seita.8G146700, Seita.8G148800, Seita.8G148900, Seita.8G153700, Seita.8G161500,
Seita.8G176700, Seita.8G180900, Seita.8G187600, Seita.8G187900, Seita.8G193300, Seita.8G203500, Seita.8G205100, Seita.8G205400, Seita.8G206300, Seita.8G213700, Seita.8G217300, Seita.8G220800, Seita.8G223000, Seita.8G227600, Seita.8G237700, Seita.8G238400, Seita.8G240100, Seita.8G240200, Seita.8G244300, Seita.8G244900, Seita.8G248700, Seita.9G000400, Seita.9G002700, Seita.9G011300, Seita.9G015500,
Seita.9G027400, Seita.9G028100, Seita.9G029300, Seita.9G029400, Seita.9G030600, Seita.9G034900, Seita.9G035700, Seita.9G035800, Seita.9G036500, Seita.9G036700, Seita.9G038400, Seita.9G038600, Seita.9G040700, Seita.9G043300, Seita.9G046700, Seita.9G049100, Seita.9G049400, Seita.9G050900, Seita.9G056700, Seita.9G059300, Seita.9G061500, Seita.9G061700, Seita.9G064100, Seita.9G069800, Seita.9G081700,
Seita.9G083700, Seita.9G084100, Seita.9G085600, Seita.9G096500, Seita.9G105200, Seita.9G107300, Seita.9G110900, Seita.9G113300, Seita.9G115300, Seita.9G115700, Seita.9G116600, Seita.9G128600, Seita.9G129800, Seita.9G135000, Seita.9G135100, Seita.9G141300, Seita.9G146800, Seita.9G151500, Seita.9G153300, Seita.9G154600, Seita.9G155400, Seita.9G157900, Seita.9G167900, Seita.9G168300, Seita.9G176600,
Seita.9G181000, Seita.9G182000, Seita.9G186100, Seita.9G195400, Seita.9G203300, Seita.9G205200, Seita.9G207400, Seita.9G212700, Seita.9G213200, Seita.9G217900, Seita.9G218600, Seita.9G227000, Seita.9G238900, Seita.9G240800, Seita.9G243600, Seita.9G246500, Seita.9G260700, Seita.9G261700, Seita.9G262100, Seita.9G263600, Seita.9G266700, Seita.9G269100, Seita.9G274200, Seita.9G276600, Seita.9G277200,
Seita.9G279500, Seita.9G282400, Seita.9G283500, Seita.9G284800, Seita.9G284900, Seita.9G288700, Seita.9G292600, Seita.9G294600, Seita.9G298700, Seita.9G298800, Seita.9G303400, Seita.9G307900, Seita.9G311600, Seita.9G312600, Seita.9G317700, Seita.9G318700, Seita.9G320700, Seita.9G322300, Seita.9G327800, Seita.9G339000, Seita.9G340600, Seita.9G350700, Seita.9G353000, Seita.9G355200, Seita.9G364200,
Seita.9G364400, Seita.9G373100, Seita.9G379900, Seita.9G381600, Seita.9G382900, Seita.9G386300, Seita.9G388200, Seita.9G401100, Seita.9G406300, Seita.9G406400, Seita.9G406500, Seita.9G417000, Seita.9G417100, Seita.9G418100, Seita.9G425500, Seita.9G425700, Seita.9G428800, Seita.9G430400, Seita.9G432300, Seita.9G434100, Seita.9G448300, Seita.9G453900, Seita.9G457500, Seita.9G458300, Seita.9G461000,
Seita.9G464600, Seita.9G479000, Seita.9G482900, Seita.9G485800, Seita.9G490000, Seita.9G491900, Seita.9G494400, Seita.9G510000, Seita.9G511300, Seita.9G513800, Seita.9G515300, Seita.9G522500, Seita.9G528700, Seita.9G529200, Seita.9G538000, Seita.9G546300, Seita.9G548000, Seita.9G548700, Seita.9G551000, Seita.9G552200, Seita.9G554700, Seita.9G554900, Seita.9G556700, Seita.9G558200, Seita.9G560600,
Seita.9G563100, Seita.9G564800, Seita.9G566300, Seita.9G569500, Seita.9G570700, Seita.9G579500, Seita.J002400, Seita.J004400, Seita.J012200
